Type X secretion system in Plesiomonas shigelloides MS-17-188

Genome GCF_003019855.1 (Gammaproteobacteria); 3 of 6 orthologous groups present.

- ChiW, Type X secretion system holin-like component ChiW (COG6077): C7R88_RS16835 (WP_039046631.1, 106 aa), C7R88_RS18065 (WP_010863594.1, 118 aa)
- ChiX, Type X secretion system peptidoglycan hydrolase component ChiX (COG6078): C7R88_RS16840 (WP_106912298.1, 137 aa)
- ChiY, Type X secretion system inner membrane spanin ChiY, DUF2570 family (COG6079): C7R88_RS02355 (WP_106910687.1, 138 aa)
Not found in this genome: ChiZ (COG6080), LydA (COG6081), ZliS (COG3926)
